Folate biosynthesis in Murdochiella vaginalis Marseille-P2341T

Genome GCF_900119705.1 (Tissierellia); 7 of 9 orthologous groups present.

- FolE, GTP cyclohydrolase I (COG0302; EC 3.5.4.16): BN8034_RS05300 (WP_071705627.1, 184 aa)
- NIF3, GTP cyclohydrolase II (COG0327; EC 3.5.4.16): BN8034_RS04130 (WP_157885033.1, 268 aa)
- FolB, Dihydroneopterin aldolase (COG1539; EC 4.1.2.25): BN8034_RS05310 (WP_071705628.1, 272 aa)
- FolK, 7,8-dihydro-6-hydroxymethylpterin-pyrophosphokinase (COG0801; EC 2.7.6.3): BN8034_RS05310 (WP_071705628.1, 272 aa)
- FolP, Dihydropteroate synthase (COG0294; EC 2.5.1.15): BN8034_RS05315 (WP_083428224.1, 326 aa)
- FolC, Folylpolyglutamate synthase/Dihydrofolate synthase (COG0285; EC 6.3.2.12;EC 6.3.2.17): BN8034_RS04145 (WP_071705433.1, 427 aa), BN8034_RS05320 (WP_071705629.1, 434 aa)
- FolA, Dihydrofolate reductase (COG0262; EC 1.5.1.3): BN8034_RS06850 (WP_071705891.1, 176 aa)
Not found in this genome: FolE2 (COG1469), PhoA (COG1785)
